Organism: Carpinus fangiana
Source: MapMan bin assignment (PLAZA 5.0)

Genes assigned to this bin (3):
- Cfa008734
- Cfa020631
- Cfa007793

MapMan bin: Nutrient uptake > nitrogen assimilation > ammonium assimilation > glutamine synthetase activities > cytosolic glutamine synthetase (GLN1)
Identifier: 25.1.4.1.1
Parent bin: Nutrient uptake > nitrogen assimilation > ammonium assimilation > glutamine synthetase activities
